One subsystem of Gut microbiome atlas model msp_0515, a genome-scale metabolic model of unclassified Clostridium (metagenomic species pangenome msp_0515): 11 reactions.
The model file names no subsystems; reactions are grouped by the subsystem or pathway that their identifiers have in BiGG, VMH, KEGG or MetaCyc, so a group may be only a fragment of its pathway.

reaction | equation | compartment | EC | gene rule | PMID
ATP:4-amino-5-hydroxymethyl-2-methylpyrimidine 5-phosphotransferase | ATP + Toxopyrimidine → ADP + 4-Amino-5-phosphomethyl-2-methylpyrimidine | cytosol | 2.7.1.49 | - | -
ATP:4-amino-2-methyl-5-phosphomethylpyrimidine phosphotransferase | ATP + 4-Amino-5-phosphomethyl-2-methylpyrimidine ⇌ ADP + 4-Amino-2-methyl-5-diphosphomethylpyrimidine | cytosol | 2.7.4.7 | - | -
2-Methyl-4-amino-5-hydroxymethylpyrimidine-diphosphate:4-methyl-5- | H+ + 4-Methyl-5--2-phosphoethyl-thiazole + 4-Amino-2-methyl-5-diphosphomethylpyrimidine ⇌ PPi + Thiamine phosphate | cytosol | 2.5.1.3 | - | -
thiamin phosphatase, extracellular | H2O + Thiamine phosphate → Phosphate + H+ + Thiamin | cytosol | 3.1.3.-, 3.1.3.2 | - | -
ATP:thiamin pyrophosphotransferase | ATP + Thiamin → AMP + TPP | cytosol | 2.7.6.2 | - | -
Thiamin diphosphate phosphohydrolase | H2O + TPP → Phosphate + H+ + Thiamine phosphate | cytosol | 3.6.1.15 | - | -
ATP:thiamin pyrophosphotransferase | ATP + TPP ⇌ ADP + Thiamin triphosphate | cytosol | 2.7.4.15, 2.7.6.2 | - | -
ATP:thiamine phosphotransferase | ATP + Thiamin → ADP + Thiamine phosphate | cytosol | 2.7.1.89 | - | -
ATP:4-methyl-5-(2-hydroxyethyl)-thiazole 2-phosphotransferase | ATP + 4-Methyl-5--2-hydroxyethyl-thiazole → ADP + 4-Methyl-5--2-phosphoethyl-thiazole | cytosol | 2.7.1.50 | - | -
1-Deoxy-D-xylulose-5-phosphate pyruvate-lyase (carboxylating) | Pyruvate + H+ + Glyceraldehyde3-phosphate → CO2 + 1-deoxy-D-xylulose5-phosphate | cytosol | 2.2.1.7 | - | -
L-cysteine:[ThiI] sulfurtransferase | L-Cysteine + C15811 ⇌ L-Alanine + C15812 | cytosol | 2.8.1.7 | - | -

Subsystem: Thiamine metabolism